A KEGG organism pathway
Organism: Spirosoma endbachense (Prokaryotes > Bacteria > Bacteroidota > Spirosoma)
Genes are placed on KEGG's reference pathway by orthology. The organism may not use every step.

Reactions
2-Oxo-2,3-dihydrofuran-5-acetate => 3-Oxoadipate. 2-Oxo-2,3-dihydrofuran-5-acetate + H2O <=> 3-Oxoadipate (R02991, EC 3.1.1.24). Catalysed by 3-oxoadipate enol-lactonase / 4-carboxymuconolactone decarboxylase: pcaD (GJR95_37915).
Cyclohexane-1-carboxylate => trans-4-Hydroxycyclohexanecarboxylate. Cyclohexane-1-carboxylate + 2 Reduced ferredoxin + Oxygen + 2 H+ <=> trans-4-Hydroxycyclohexanecarboxylate + 2 Oxidized ferredoxin + H2O (R13327, EC 1.14.15.40). Catalysed by ferredoxin, 2Fe-2S: GJR95_18120.
Catechol => 2-Hydroxymuconate semialdehyde. Catechol + Oxygen <=> 2-Hydroxymuconate semialdehyde (R00816, EC 1.13.11.2). Catalysed by catechol 2,3-dioxygenase: GJR95_25835.
2-Hydroxymuconate <=> gamma-Oxalocrotonate (R03966, EC 5.3.2.6). Catalysed by 4-oxalocrotonate tautomerase: GJR95_22660, GJR95_36360.
3-Oxoadipyl-CoA => Succinyl-CoA + Acetyl-CoA. Succinyl-CoA + Acetyl-CoA <=> CoA + 3-Oxoadipyl-CoA (R00829, EC 2.3.1.16, 2.3.1.174). Catalysed by acetyl-CoA acyltransferase: GJR95_27105; 3-oxoadipyl-CoA thiolase: pcaF (GJR95_37930).
3,4-Dihydroxybenzoate => 3-Carboxy-cis,cis-muconate. 3,4-Dihydroxybenzoate + Oxygen <=> 3-Carboxy-cis,cis-muconate (R01631, EC 1.13.11.3). Catalysed by protocatechuate 3,4-dioxygenase, alpha subunit: pcaG (GJR95_37905); protocatechuate 3,4-dioxygenase, beta subunit: pcaH (GJR95_37900), GJR95_40890.
3-Carboxy-cis,cis-muconate => 2-Carboxy-2,5-dihydro-5-oxofuran-2-acetate. 2-Carboxy-2,5-dihydro-5-oxofuran-2-acetate <=> 3-Carboxy-cis,cis-muconate (R03307, EC 5.5.1.2). Catalysed by 3-carboxy-cis,cis-muconate cycloisomerase: pcaB (GJR95_37910).
2-Carboxy-2,5-dihydro-5-oxofuran-2-acetate <=> 2-Oxo-2,3-dihydrofuran-5-acetate. 2-Carboxy-2,5-dihydro-5-oxofuran-2-acetate <=> 2-Oxo-2,3-dihydrofuran-5-acetate + CO2 (R03470, EC 4.1.1.44). Catalysed by 4-carboxymuconolactone decarboxylase: GJR95_17285; 3-oxoadipate enol-lactonase / 4-carboxymuconolactone decarboxylase: pcaD.
4-Hydroxybenzoate <=> 3,4-Dihydroxybenzoate. 4-Hydroxybenzoate + Oxygen + NADPH + H+ <=> 3,4-Dihydroxybenzoate + NADP+ + H2O (R01298, EC 1.14.13.2). Catalysed by p-hydroxybenzoate 3-monooxygenase: GJR95_37920.
3-Hydroxypimeloyl-CoA => 3-Oxopimeloyl-CoA. 3-Hydroxypimeloyl-CoA + NAD+ <=> 3-Oxopimeloyl-CoA + NADH + H+ (R05305, EC 1.1.1.35). Catalysed by 3-hydroxyacyl-CoA dehydrogenase / enoyl-CoA hydratase / 3-hydroxybutyryl-CoA epimerase: GJR95_04205; 3-hydroxyacyl-CoA dehydrogenase: GJR95_41240.
3-Oxopimeloyl-CoA => Glutaryl-CoA. 3-Oxopimeloyl-CoA + CoA <=> Glutaryl-CoA + Acetyl-CoA (R05586, EC 2.3.1.16). Catalysed by acetyl-CoA acyltransferase: GJR95_27105.
Glutaryl-CoA => Crotonoyl-CoA. Glutaryl-CoA + Electron-transferring flavoprotein <=> Crotonoyl-CoA + Reduced electron-transferring flavoprotein + CO2 (R02488, EC 1.3.8.6). Catalysed by glutaryl-CoA dehydrogenase: GJR95_06515.
Crotonoyl-CoA => (S)-3-Hydroxybutanoyl-CoA. (S)-3-Hydroxybutanoyl-CoA <=> Crotonoyl-CoA + H2O (R03026, EC 4.2.1.17). Catalysed by 3-hydroxyacyl-CoA dehydrogenase / enoyl-CoA hydratase / 3-hydroxybutyryl-CoA epimerase: GJR95_04205.
(S)-3-Hydroxybutanoyl-CoA => Acetoacetyl-CoA. (S)-3-Hydroxybutanoyl-CoA + NADP+ <=> Acetoacetyl-CoA + NADPH + H+ (R01976, EC 1.1.1.157). Catalysed by 3-hydroxybutyryl-CoA dehydrogenase: GJR95_25720.
Acetoacetyl-CoA => Acetyl-CoA. 2 Acetyl-CoA <=> CoA + Acetoacetyl-CoA (R00238, EC 2.3.1.16, 2.3.1.9). Catalysed by acetyl-CoA C-acetyltransferase: GJR95_04210, GJR95_33550; acetyl-CoA acyltransferase: GJR95_27105.
3-Sulfocatechol => 2-Hydroxymuconate. 3-Sulfocatechol + Oxygen + H2O <=> 2-Hydroxymuconate + Sulfite (R07795, EC 1.13.11.2). Catalysed by catechol 2,3-dioxygenase: GJR95_25835.

The pathway described above: Benzoate degradation - Spirosoma endbachense
KEGG pathway senf00362
Class: Metabolism > Xenobiotics biodegradation and metabolism
